Pathway: Biosynthesis of siderophore group nonribosomal peptides - Jejuibacter calystegiae
KEGG pathway izh01053
Organism: Jejuibacter calystegiae (Prokaryotes > Bacteria > Enterobacteria > Jejuibacter)
Derived from the reference map by orthology, which does not show that the pathway is active here.
Class: Metabolism > Metabolism of terpenoids and polyketides

Reactions:
- Chorismate <=> Isochorismate (R01717, EC 5.4.4.2). Catalysed by isochorismate synthase: FEM41_12940; menaquinone-specific isochorismate synthase: menF (FEM41_22240).
- Isochorismate => (2S,3S)-2,3-Dihydro-2,3-dihydroxybenzoate. Isochorismate + H2O <=> (2S,3S)-2,3-Dihydro-2,3-dihydroxybenzoate + Pyruvate (R03037, EC 3.3.2.1). Catalysed by bifunctional isochorismate lyase / aryl carrier protein: FEM41_12950.
- (2S,3S)-2,3-Dihydro-2,3-dihydroxybenzoate => 2,3-Dihydroxybenzoate. (2S,3S)-2,3-Dihydro-2,3-dihydroxybenzoate + NAD+ <=> 2,3-Dihydroxybenzoate + NADH + H+ (R01505, EC 1.3.1.28). Catalysed by 2,3-dihydro-2,3-dihydroxybenzoate dehydrogenase: dhbA (FEM41_12955).
- 2,3-Dihydroxybenzoate => Enterochelin. 6 ATP + 3 2,3-Dihydroxybenzoate + 3 L-Serine <=> Enterochelin + 6 AMP + 6 Diphosphate (R07644, EC 6.3.2.14). Catalysed by bifunctional isochorismate lyase / aryl carrier protein: FEM41_12950; enterobactin synthetase component D / holo-[acyl-carrier protein] synthase: FEM41_10150, FEM41_21310; 2,3-dihydroxybenzoate---[aryl-carrier protein] ligase: entE (FEM41_12945); L-serine---[L-seryl-carrier protein] ligase: FEM41_12865.

Other genes on the map:
- entH (FEM41_12960): proofreading thioesterase EntH [K24147]
